Pathway: Valine, leucine and isoleucine biosynthesis - Haloterrigena salifodinae
KEGG pathway hsal00290
Organism: Haloterrigena salifodinae (Prokaryotes > Archaea > Methanobacteriota > Haloterrigena)
Derived from the reference map by orthology, which does not show that the pathway is active here.
Class: Metabolism > Amino acid metabolism

[Valine/isoleucine biosynthesis, pyruvate => valine / 2-oxobutanoate => isoleucine (module M00019, complete in this genome)]
1. Pyruvate => (S)-2-Acetolactate. (S)-2-Acetolactate + CO2 <=> 2 Pyruvate (R00226, EC 2.2.1.6). Catalysed by acetolactate synthase I/II/III large subunit: JMJ58_05415, JMJ58_14055, ilvB (JMJ58_14615), JMJ58_23070, JMJ58_23455; acetolactate synthase I/III small subunit: ilvN (JMJ58_14620).
2. (S)-2-Acetolactate <=> 3-Hydroxy-3-methyl-2-oxobutanoic acid (R05071, EC 1.1.1.86). Catalysed by ketol-acid reductoisomerase: ilvC (JMJ58_14625).
3. 3-Hydroxy-3-methyl-2-oxobutanoic acid <=> (R)-2,3-Dihydroxy-3-methylbutanoate. (R)-2,3-Dihydroxy-3-methylbutanoate + NADP+ <=> 3-Hydroxy-3-methyl-2-oxobutanoic acid + NADPH + H+ (R04440, EC 1.1.1.86). Catalysed by ketol-acid reductoisomerase: ilvC.
- Alternative to steps 2-3: (S)-2-Acetolactate => (R)-2,3-Dihydroxy-3-methylbutanoate. (R)-2,3-Dihydroxy-3-methylbutanoate + NADP+ <=> (S)-2-Acetolactate + NADPH + H+ (R04439, EC 1.1.1.86). Catalysed by ketol-acid reductoisomerase: ilvC.
4. (R)-2,3-Dihydroxy-3-methylbutanoate => 3-Methyl-2-oxobutanoic acid. (R)-2,3-Dihydroxy-3-methylbutanoate <=> 3-Methyl-2-oxobutanoic acid + H2O (R04441, EC 4.2.1.9). Catalysed by dihydroxy-acid dehydratase: ilvD (JMJ58_18280).
5. 3-Methyl-2-oxobutanoic acid => L-Valine. L-Valine + 2-Oxoglutarate <=> 3-Methyl-2-oxobutanoic acid + L-Glutamate (R01214, EC 2.6.1.42). Catalysed by branched-chain amino acid aminotransferase: JMJ58_01920, JMJ58_15415.
6. New starting compound: 2-Oxobutanoate => (S)-2-Aceto-2-hydroxybutanoate. Pyruvate + 2-Oxobutanoate <=> (S)-2-Aceto-2-hydroxybutanoate + CO2 (R08648, EC 2.2.1.6). Catalysed by acetolactate synthase I/II/III large subunit: JMJ58_05415, JMJ58_14055, ilvB, JMJ58_23070, JMJ58_23455; acetolactate synthase I/III small subunit: ilvN.
7. (S)-2-Aceto-2-hydroxybutanoate <=> (R)-3-Hydroxy-3-methyl-2-oxopentanoate (R05069, EC 1.1.1.86). Catalysed by ketol-acid reductoisomerase: ilvC.
8. (R)-3-Hydroxy-3-methyl-2-oxopentanoate <=> (R)-2,3-Dihydroxy-3-methylpentanoate. (R)-2,3-Dihydroxy-3-methylpentanoate + NADP+ <=> (R)-3-Hydroxy-3-methyl-2-oxopentanoate + NADPH + H+ (R05068, EC 1.1.1.86). Catalysed by ketol-acid reductoisomerase: ilvC.
9. (R)-2,3-Dihydroxy-3-methylpentanoate => (S)-3-Methyl-2-oxopentanoic acid. (R)-2,3-Dihydroxy-3-methylpentanoate <=> (S)-3-Methyl-2-oxopentanoic acid + H2O (R05070, EC 4.2.1.9). Catalysed by dihydroxy-acid dehydratase: ilvD.
10. (S)-3-Methyl-2-oxopentanoic acid => L-Isoleucine. L-Isoleucine + 2-Oxoglutarate <=> (S)-3-Methyl-2-oxopentanoic acid + L-Glutamate (R02199, EC 2.6.1.42). Catalysed by branched-chain amino acid aminotransferase: JMJ58_01920, JMJ58_15415.

[Isoleucine biosynthesis, pyruvate => 2-oxobutanoate (module M00535, complete in this genome)]
1. Pyruvate => (R)-2-Methylmalate. Acetyl-CoA + Pyruvate + H2O <=> (R)-2-Methylmalate + CoA (R07399, EC 2.3.3.21). Catalysed by (R)-citramalate synthase: JMJ58_16390.
2. (R)-2-Methylmalate => 2-Methylmaleate. (R)-2-Methylmalate <=> 2-Methylmaleate + H2O (R03896, EC 4.2.1.35). Catalysed by 3-isopropylmalate/(R)-2-methylmalate dehydratase large subunit: leuC (JMJ58_14635); 3-isopropylmalate/(R)-2-methylmalate dehydratase small subunit: leuD (JMJ58_14640).
3. 2-Methylmaleate => D-erythro-3-Methylmalate. 2-Methylmaleate + H2O <=> D-erythro-3-Methylmalate (R03898, EC 4.2.1.35). Catalysed by 3-isopropylmalate/(R)-2-methylmalate dehydratase large subunit: leuC; 3-isopropylmalate/(R)-2-methylmalate dehydratase small subunit: leuD.
4. D-erythro-3-Methylmalate => 2-Oxobutanoate. 2-Oxobutanoate + CO2 + NADH + H+ <=> D-erythro-3-Methylmalate + NAD+ (R00994, EC 1.1.1.85). Catalysed by 3-isopropylmalate dehydrogenase: leuB (JMJ58_14670).

[Leucine biosynthesis, 2-oxoisovalerate => 2-oxoisocaproate (module M00432, complete in this genome)]
1. 3-Methyl-2-oxobutanoic acid + Acetyl-CoA => alpha-Isopropylmalate. alpha-Isopropylmalate + CoA <=> Acetyl-CoA + 3-Methyl-2-oxobutanoic acid + H2O (R01213, EC 2.3.3.13). Catalysed by 2-isopropylmalate synthase: JMJ58_14610.
2. alpha-Isopropylmalate <=> (2R,3S)-3-Isopropylmalate. alpha-Isopropylmalate <=> 2-Isopropylmaleate + H2O (R03968, EC 4.2.1.33). Catalysed by 3-isopropylmalate/(R)-2-methylmalate dehydratase large subunit: leuC; 3-isopropylmalate/(R)-2-methylmalate dehydratase small subunit: leuD. Then: (2R,3S)-3-Isopropylmalate <=> 2-Isopropylmaleate + H2O (R04001, EC 4.2.1.33). Catalysed by 3-isopropylmalate/(R)-2-methylmalate dehydratase large subunit: leuC; 3-isopropylmalate/(R)-2-methylmalate dehydratase small subunit: leuD.
3. (2R,3S)-3-Isopropylmalate => 4-Methyl-2-oxopentanoate. (2R,3S)-3-Isopropylmalate + NAD+ <=> (2S)-2-Isopropyl-3-oxosuccinate + NADH + H+ (R04426, EC 1.1.1.85). Catalysed by 3-isopropylmalate dehydrogenase: leuB. Then: 4-Methyl-2-oxopentanoate + CO2 <=> (2S)-2-Isopropyl-3-oxosuccinate (R01652). Non-enzymatic.

[Further reactions]
- L-Threonine => 2-Oxobutanoate. L-Threonine <=> 2-Oxobutanoate + Ammonia (R00996, EC 4.3.1.19). Catalysed by threonine dehydratase: JMJ58_13245, ilvA (JMJ58_13750), JMJ58_24015.
- L-Leucine <=> 4-Methyl-2-oxopentanoate. L-Leucine + 2-Oxoglutarate <=> 4-Methyl-2-oxopentanoate + L-Glutamate (R01090, EC 2.6.1.42). Catalysed by branched-chain amino acid aminotransferase: JMJ58_01920, JMJ58_15415.

[Modules complete in this genome]
- Valine/isoleucine biosynthesis, pyruvate => valine / 2-oxobutanoate => isoleucine (M00019)
- Isoleucine biosynthesis, pyruvate => 2-oxobutanoate (M00535)
- Isoleucine biosynthesis, threonine => 2-oxobutanoate => isoleucine (M00570)
- Leucine biosynthesis, 2-oxoisovalerate => 2-oxoisocaproate (M00432)
